A KEGG organism pathway
Organism: Pterocles gutturalis (yellow-throated sandgrouse) (Eukaryotes > Animals > Birds > other Neoaves)
Projected from a reference pathway through KEGG orthologs, so not all of it need apply to this organism.

[Interactions and regulation (reference wiring, genes placed by orthology)]
CYBB activates CAMK2D/104466600 [CAMK2].
CAMK2D/104466600 [CAMK2] indirectly activates the complex of 104463451 [SLC25A4S]/104470004 [SLC25A4S] + VDAC1/VDAC2/VDAC3 + PPID.
TRADD binds TRAF5/104465418 [TRAF2] and RIPK1.
TRAF5/104465418 [TRAF2] binds XIAP/104467822 [BIRC2_3].
XIAP/104467822 [BIRC2_3] inhibits RIPK1 by ubiquitination.
SPATA2 activates CYLD/104460995 [CYLD].
CYLD/104460995 [CYLD] activates RIPK1.
FADD binds CASP8/104459593 [CASP8].
CASP8/104459593 [CASP8] inhibits CYLD/104460995 [CYLD] and RIPK1.
CFLAR inhibits CASP8/104459593 [CASP8].
The complex of VDAC1/VDAC2/VDAC3 + PPID binds 104463451 [SLC25A4S]/104470004 [SLC25A4S].
FASLG activates 104467542 [TNFRSF6].
IFNG/104464582 [IFNA]/104472443 [IFNA] activates IFNAR1/IFNAR2/IFNGR2.
IFNAR1/IFNAR2/IFNGR2 activates JAK2/104469294 [JAK1].
JAK2/104469294 [JAK1] activates STAT1/STAT3/STAT4.
STAT1/STAT3/STAT4 induces expression of EIF2AK2 and RIPK1.
RIPK1 indirectly inhibits 104463451 [SLC25A4S]/104470004 [SLC25A4S].
EIF2AK2 activates RIPK1.
TLR4 activates TICAM2.
TICAM2 activates TICAM1.
SQSTM1 activates RIPK1.
HSP90AB1/104459046 [HSP90A] activates RIPK1.
Calcium cation activates PLA2G4B group (PLA2G4B, PLA2G4F, 104458563 [PLA2G4], 104462096 [PLA2G4], 104471785 [PLA2G4], 104471787 [PLA2G4], 104471789 [PLA2G4], 104471790 [PLA2G4], 104471791 [PLA2G4]) and 104464382 [CAPN1]/104471956 [CAPN2].
MAPK9/104468340 [JNK] indirectly inhibits FTH1.
PARP1 activates Calcium cation.
104464382 [CAPN1]/104471956 [CAPN2] activates 104458089 [BID].
TLR3 activates TICAM1.
HSP90AB1/104459046 [HSP90A] activates MLKL.
MLKL activates PGAM5.
PGAM5 activates DNM1L by dephosphorylation.
104457903 [H2A] group (104457903 [H2A], 104460178 [H2A], 104462414 [H2A], 104463709 [H2A], 104464408 [H2A], 104468398 [H2A], 104468792 [H2A]) binds the complex of AIFM1 + 104468760 [PPIA].
CHMP2B group (CHMP2B, CHMP3, CHMP4B, CHMP6, CHMP1A, CHMP1B, CHMP5, CHMP7, 104460193 [VPS4]) binds MLKL.
MLKL activates TRPM7.
104471583 [CASP1] activates IL1B.

[Genes]
TRADD (104472257): tumor necrosis factor receptor type 1-associated DEATH domain protein [K03171]
104465418: LOW QUALITY PROTEIN: TNF receptor-associated factor 2-like [K03173; EC 2.3.2.27]
TRAF5 (104458045): TNF receptor-associated factor 5 [K09849]
RIPK1 (104458625): receptor-interacting serine/threonine-protein kinase 1 [K02861; EC 2.7.11.1]
104467822: inhibitor of apoptosis protein [K16060]
XIAP (104468931): E3 ubiquitin-protein ligase XIAP [K04725; EC 2.3.2.27]
SPATA2 (104461830): spermatogenesis-associated protein 2 [K17595]
CYLD (104460955): ubiquitin carboxyl-terminal hydrolase CYLD isoform X1 [K08601; EC 3.4.19.12]
104460995: ubiquitin carboxyl-terminal hydrolase CYLD-like [K08601; EC 3.4.19.12]
FADD (104460901): LOW QUALITY PROTEIN: FAS-associated death domain protein [K02373]
104459593: caspase-8-like [K04398; EC 3.4.22.61]
CASP8 (104467331): caspase-8 [K04398; EC 3.4.22.61]
CFLAR (104458088): CASP8 and FADD-like apoptosis regulator [K04724]
CYBB (104458825): cytochrome b-245 heavy chain [K21421; EC 1.-.-.-]
104466600: calcium/calmodulin-dependent protein kinase type II subunit gamma-like [K04515; EC 2.7.11.17]
CAMK2D (104468079): calcium/calmodulin-dependent protein kinase type II subunit delta [K04515; EC 2.7.11.17]
104463451: ADP/ATP translocase 3 [K05863]
104470004: ADP/ATP translocase 1 [K05863]
PPID (104460551): peptidyl-prolyl cis-trans isomerase D [K05864; EC 5.2.1.8]
VDAC1 (104469646): voltage-dependent anion-selective channel protein 1 [K05862]
VDAC2 (104459891): voltage-dependent anion-selective channel protein 2 isoform X1 [K15040]
VDAC3 (104460026): voltage-dependent anion-selective channel protein 3 isoform X1 [K15041]
104467221: glutamate dehydrogenase 1, mitochondrial-like [K00261; EC 1.4.1.3]
104461586: LOW QUALITY PROTEIN: glutamine synthetase-like [K01915; EC 6.3.1.2]
GLUL (104462401): glutamine synthetase [K01915; EC 6.3.1.2]
PYGB (104466882): glycogen phosphorylase, brain form [K00688; EC 2.4.1.1]
104472215: glycogen phosphorylase, liver form-like [K00688; EC 2.4.1.1]
MAPK9 (104463869): mitogen-activated protein kinase 9 isoform X1 [K04440; EC 2.7.11.24]
104468340: mitogen-activated protein kinase 10-like [K04440; EC 2.7.11.24]
FTH1 (104472360): ferritin heavy chain [K00522; EC 1.16.3.1]
104458563: cytosolic phospholipase A2 epsilon-like [K16342; EC 3.1.1.4]
104462096: LOW QUALITY PROTEIN: cytosolic phospholipase A2 epsilon-like [K16342; EC 3.1.1.4]
PLA2G4B (104466773): cytosolic phospholipase A2 beta [K16342; EC 3.1.1.4]
PLA2G4F (104471784): cytosolic phospholipase A2 zeta [K16342; EC 3.1.1.4]
104471785: cytosolic phospholipase A2 epsilon-like [K16342; EC 3.1.1.4]
104471787: cytosolic phospholipase A2 epsilon-like [K16342; EC 3.1.1.4]
104471789: cytosolic phospholipase A2 epsilon-like [K16342; EC 3.1.1.4]
104471790: cytosolic phospholipase A2 epsilon-like [K16342; EC 3.1.1.4]
104471791: cytosolic phospholipase A2 epsilon-like [K16342; EC 3.1.1.4]
104464382: LOW QUALITY PROTEIN: calpain-1 catalytic subunit-like [K01367; EC 3.4.22.52]
104471956: LOW QUALITY PROTEIN: calpain-2 catalytic subunit-like [K03853; EC 3.4.22.53]
MLKL (104458439): mixed lineage kinase domain-like protein [K08849; EC 2.7.11.1]
PGAM5 (104459151): serine/threonine-protein phosphatase PGAM5, mitochondrial [K15637; EC 3.1.3.16]
DNM1L (104464309): dynamin-1-like protein [K17065; EC 3.6.5.5]
104471583: caspase-1-like [K01370; EC 3.4.22.36]
IL1B (104467681): LOW QUALITY PROTEIN: interleukin-1 beta [K04519]
CHMP2B (104467298): charged multivesicular body protein 2b [K12192]
CHMP3 (104459451): charged multivesicular body protein 3 [K12193]
CHMP4B (104471260): charged multivesicular body protein 4b [K12194]
CHMP6 (104459376): charged multivesicular body protein 6 [K12195]
104460193: vacuolar protein sorting-associated protein 4B [K12196]
CHMP1A (104462176): charged multivesicular body protein 1a [K12197]
CHMP1B (104470748): charged multivesicular body protein 1b [K12197]
CHMP5 (104459339): charged multivesicular body protein 5 [K12198]
CHMP7 (104459252): charged multivesicular body protein 7 [K15053]
TRPM7 (104463981): transient receptor potential cation channel subfamily M member 7 [K04982; EC 2.7.11.1]
HMGB1 (104463776): high mobility group protein B1 [K10802]
TNFSF10 (104463262): LOW QUALITY PROTEIN: tumor necrosis factor ligand superfamily member 10 [K04721]
FASLG (104466139): tumor necrosis factor ligand superfamily member 6 [K04389]
104467542: tumor necrosis factor receptor superfamily member 6-like [K04390]
104464582: interferon beta-like [K05414]
104472443: interferon epsilon-like [K05414]
IFNG (104459797): interferon gamma [K04687]
IFNAR1 (104468783): interferon alpha/beta receptor 1 [K05130]
IFNAR2 (104461533): interferon alpha/beta receptor 2 [K05131]
IFNGR2 (104459971): interferon gamma receptor 2 [K05133]
104469294: LOW QUALITY PROTEIN: tyrosine-protein kinase JAK1-like [K11217; EC 2.7.10.2]
JAK2 (104458049): tyrosine-protein kinase JAK2 [K04447; EC 2.7.10.2]
STAT1 (104457917): LOW QUALITY PROTEIN: signal transducer and activator of transcription 1-alpha/beta [K11220]
STAT3 (104464868): LOW QUALITY PROTEIN: signal transducer and activator of transcription 3 [K04692]
STAT4 (104465139): signal transducer and activator of transcription 4 [K11222]
EIF2AK2 (104471549): interferon-induced, double-stranded RNA-activated protein kinase [K16195; EC 2.7.11.1]
TLR4 (104461937): toll-like receptor 4 [K10160]
TICAM2 (104465754): LOW QUALITY PROTEIN: TIR domain-containing adapter molecule 2 [K05409]
TICAM1 (104462170): TIR domain-containing adapter molecule 1 [K05842]
TLR3 (104462336): toll-like receptor 3 [K05401]
SQSTM1 (104462667): sequestosome-1 isoform X1 [K14381]
104459046: heat shock protein HSP 90-alpha [K04079]
HSP90AB1 (104460864): LOW QUALITY PROTEIN: heat shock protein HSP 90-beta [K04079]
TNFAIP3 (104470818): tumor necrosis factor alpha-induced protein 3 [K11859; EC 3.4.19.12]
PARP1 (104465393): poly [ADP-ribose] polymerase 1 [K24070; EC 2.4.2.30]
104458089: BH3-interacting domain death agonist-like [K04726]
AIFM1 (104458075): apoptosis-inducing factor 1, mitochondrial [K04727; EC 1.-.-.-]
104457903: histone H2A [K11251]
104460178: histone H2A-beta, sperm-like [K11251]
104462414: core histone macro-H2A.1 isoform X1 [K11251]
104463709: histone H2A-beta, sperm-like [K11251]
104464408: core histone macro-H2A.2 [K11251]
104468398: histone H2A.Z-like [K11251]
104468792: histone H2A.V [K11251]
104468760: peptidyl-prolyl cis-trans isomerase A-like [K03767; EC 5.2.1.8]
104471887: apoptosis regulator Bcl-2-like [K02161]

This pathway is Necroptosis - Pterocles gutturalis (yellow-throated sandgrouse).
KEGG pathway pguu04217
Class: Cellular Processes > Cell growth and death
